Menaquinone biosynthesis in Sporosarcina ureilytica

Class: Quinol/quinone metabolism. Proteins placed by automatic annotation (unreviewed entries).

Sub-pathway: menaquinol from 1,4-dihydroxy-2-naphthoate
Step 1 of 2: 1,4-dihydroxy-2-naphthoate polyprenyltransferase (EC 2.5.1.74). Genes: menA (BI350_05305, A0A1D8JE83)
  an all-trans-polyprenyl diphosphate + 1,4-dihydroxy-2-naphthoate + H(+) = a 2-demethylmenaquinol + CO2 + diphosphate [RHEA:26478]
Step 2 of 2: demethylmenaquinone methyltransferase (EC 2.1.1.163). Genes: menG (BI350_11330, A0A1D8JH82)
  a 2-demethylmenaquinol + S-adenosyl-L-methionine = a menaquinol + S-adenosyl-L-homocysteine + H(+) [RHEA:42640]

Not placed at a step:
Member: o-succinylbenzoate synthase (EC 4.2.1.113). Genes: menC (BI350_07905, A0A1D8JFI4)
  (1R,6R)-6-hydroxy-2-succinyl-cyclohexa-2,4-diene-1-carboxylate = 2-succinylbenzoate + H2O [RHEA:10196]
Member: o-succinylbenzoate--CoA ligase (EC 6.2.1.26). Genes: menE (BI350_05330, A0A1D8JEB0)
  2-succinylbenzoate + ATP + CoA = 2-succinylbenzoyl-CoA + AMP + diphosphate [RHEA:17009]
Member: 2-succinyl-5-enolpyruvyl-6-hydroxy-3-cyclohexene-1-carboxylic-acid synthase (EC 2.2.1.9). Genes: menD (BI350_05315, A0A1D8JE91)
  isochorismate + 2-oxoglutarate + H(+) = 5-enolpyruvoyl-6-hydroxy-2-succinyl-cyclohex-3-ene-1-carboxylate + CO2 [RHEA:25593]
Member: 2-succinyl-6-hydroxy-2,4-cyclohexadiene-1-carboxylate synthase (EC 4.2.99.20). Genes: menH (BI350_05320, A0A1D8JK55)
  5-enolpyruvoyl-6-hydroxy-2-succinyl-cyclohex-3-ene-1-carboxylate = (1R,6R)-6-hydroxy-2-succinyl-cyclohexa-2,4-diene-1-carboxylate + pyruvate [RHEA:25597]
Member: 1,4-dihydroxy-2-naphthoyl-CoA synthase (EC 4.1.3.36). Genes: menB (BI350_05325, A0A1D8JE84)
  2-succinylbenzoyl-CoA + H(+) = 1,4-dihydroxy-2-naphthoyl-CoA + H2O [RHEA:26562]
Other members. Genes: BI350_05335 (A0A1D8JEA2)
